Vitamins and Cofactor Biosynthesis in Granulicatella balaenopterae DSM 15827
Subsystem of EMBL GEMs Granulicatella balaenopterae DSM 15827, a genome-scale metabolic model of Granulicatella balaenopterae DSM 15827. It holds 4 reactions and 2 genes.
The model file names no subsystems; reactions are grouped by the subsystem or pathway that their identifiers have in BiGG, VMH, KEGG or MetaCyc, so a group may be only a fragment of its pathway.

1. Hydroxymethylpyrimidine kinase (CTP)
   4-Amino-5-hydroxymethyl-2-methylpyrimidine + CTP => 4-Amino-2-methyl-5-phosphomethylpyrimidine + CDP + H+  (cytosol)
   Genes: WP_089747073.1

2. Hydroxymethylpyrimidine kinase (UTP)
   4-Amino-5-hydroxymethyl-2-methylpyrimidine + UTP => 4-Amino-2-methyl-5-phosphomethylpyrimidine + H+ + UDP  (cytosol)
   Genes: WP_089747073.1

3. Hydroxymethylpyrimidine kinase (GTP)
   4-Amino-5-hydroxymethyl-2-methylpyrimidine + GTP => 4-Amino-2-methyl-5-phosphomethylpyrimidine + GDP + H+  (cytosol)
   Genes: WP_089747073.1

4. Phosphopantothenate-cysteine ligase, EC 6.3.2.5
   D-4'-Phosphopantothenate + CTP + L-Cysteine => N-((R)-4-Phosphopantothenoyl)-L-cysteine + CDP + H+ + Phosphate  (cytosol)
   Genes: WP_089746517.1

Genes: WP_089747073.1, WP_089746517.1